Vitamin B6 metabolism - Brucella abortus 2308
KEGG pathway bmf00750
Organism: Brucella abortus 2308 (Prokaryotes > Bacteria > Alphaproteobacteria > Brucella)
Derived from the reference map by orthology, which does not show that the pathway is active here.
Class: Metabolism > Metabolism of cofactors and vitamins

Pyridoxal phosphate biosynthesis, erythrose-4P => pyridoxal-P (module M00124, partly present)
Step 1: D-Erythrose 4-phosphate <=> 4-Phospho-D-erythronate. Reaction R01825. No gene is listed for this step.
Step 2: 4-Phospho-D-erythronate <=> 2-Oxo-3-hydroxy-4-phosphobutanoate. Reaction R04210. No gene is listed for this step.
Step 3: 2-Oxo-3-hydroxy-4-phosphobutanoate <=> O-Phospho-4-hydroxy-L-threonine. O-Phospho-4-hydroxy-L-threonine + 2-Oxoglutarate <=> 2-Oxo-3-hydroxy-4-phosphobutanoate + L-Glutamate (R05085, EC 2.6.1.52). Catalysed by phosphoserine aminotransferase: serC (BAB1_1699).
Step 4: O-Phospho-4-hydroxy-L-threonine => 2-Amino-3-oxo-4-phosphonooxybutyrate. O-Phospho-4-hydroxy-L-threonine + NAD+ <=> 2-Amino-3-oxo-4-phosphonooxybutyrate + NADH + H+ (R05681, EC 1.1.1.262). Catalysed by 4-hydroxythreonine-4-phosphate dehydrogenase: pdxA (BAB1_0705).
Step 5: 2-Amino-3-oxo-4-phosphonooxybutyrate => 3-Amino-2-oxopropyl phosphate. 2-Amino-3-oxo-4-phosphonooxybutyrate <=> 3-Amino-2-oxopropyl phosphate + CO2 (R07406, EC 1.1.1.262). Catalysed by 4-hydroxythreonine-4-phosphate dehydrogenase: pdxA.
Step 6: 3-Amino-2-oxopropyl phosphate => Pyridoxine phosphate. 3-Amino-2-oxopropyl phosphate + 1-Deoxy-D-xylulose 5-phosphate <=> Pyridoxine phosphate + Orthophosphate + 2 H2O (R05838, EC 2.6.99.2). Catalysed by pyridoxine 5-phosphate synthase: BAB1_1404.
Step 7: Pyridoxine phosphate => Pyridoxal phosphate. Pyridoxine phosphate + Oxygen <=> Hydrogen peroxide + Pyridoxal phosphate (R00278, EC 1.4.3.5). Catalysed by pyridoxamine 5'-phosphate oxidase: pdxH (BAB1_0444).

Further reactions
* O-Phospho-4-hydroxy-L-threonine => 4-Hydroxy-L-threonine. O-Phospho-4-hydroxy-L-threonine + H2O <=> 4-Hydroxy-L-threonine + Orthophosphate (R05086, EC 4.2.3.1). Catalysed by threonine synthase: BAB1_0510.
* Pyridoxal => Pyridoxal phosphate. ATP + Pyridoxal <=> ADP + Pyridoxal phosphate (R00174, EC 2.7.1.35). Catalysed by pyridoxine kinase: BAB1_1838.
* Pyridoxine <=> Pyridoxal. Pyridoxine + Oxygen <=> Pyridoxal + Hydrogen peroxide (R01711, EC 1.4.3.5). Catalysed by pyridoxamine 5'-phosphate oxidase: pdxH.
* Pyridoxine => Pyridoxine phosphate. ATP + Pyridoxine <=> ADP + Pyridoxine phosphate (R01909, EC 2.7.1.35). Catalysed by pyridoxine kinase: BAB1_1838.
* Pyridoxamine phosphate => Pyridoxal phosphate. Pyridoxamine phosphate + H2O + Oxygen <=> Pyridoxal phosphate + Ammonia + Hydrogen peroxide (R00277, EC 1.4.3.5). Catalysed by pyridoxamine 5'-phosphate oxidase: pdxH.
* Pyridoxamine <=> Pyridoxal. Pyridoxamine + H2O + Oxygen <=> Pyridoxal + Ammonia + Hydrogen peroxide (R01710, EC 1.4.3.5). Catalysed by pyridoxamine 5'-phosphate oxidase: pdxH.
* Pyridoxamine => Pyridoxamine phosphate. ATP + Pyridoxamine <=> ADP + Pyridoxamine phosphate (R02493, EC 2.7.1.35). Catalysed by pyridoxine kinase: BAB1_1838.
